Hydrogen sulfide biosynthesis in Mesorhizobium plurifarium

Class: Sulfur metabolism. Proteins placed by automatic annotation (unreviewed entries).

Sub-pathway: sulfite from sulfate
Step 1 of 3: sulfate adenylyltransferase (EC 2.7.7.4). Genes: nodP (MPL1032_20160, I2AWK3), cysD (MPL3356_90131, A0A090EF96)
  sulfate + ATP + H(+) = adenosine 5'-phosphosulfate + diphosphate [RHEA:18133]
Step 1 of 3: sulfate adenylyltransferase (EC 2.7.7.4); adenylyl-sulfate kinase (EC 2.7.1.25). Genes: nodQ (I2AWK4), nodQ (MPL3356_90132, A0A090GDG3)
  sulfate + ATP + H(+) = adenosine 5'-phosphosulfate + diphosphate [RHEA:18133]
  adenosine 5'-phosphosulfate + ATP = 3'-phosphoadenylyl sulfate + ADP + H(+) [RHEA:24152]
